Organism: Methanosarcina spelaei. Proteins placed by automatic annotation (unreviewed entries).

Member: S-methyl-5'-thioinosine phosphorylase (EC 2.4.2.44). Genes: ASJ81_16090 (A0A2A2HX84)
  S-methyl-5'-thioinosine + phosphate = 5-(methylsulfanyl)-alpha-D-ribose 1-phosphate + hypoxanthine [RHEA:30643]

Pathway: purine nucleoside salvage (purine metabolism) in Methanosarcina spelaei.
